# DNA replication - Streptomyces viridosporus
KEGG pathway svd03030
Organism: Streptomyces viridosporus (Prokaryotes > Bacteria > Actinomycetota > Streptomyces)
Genes are placed on KEGG's reference pathway by orthology. The organism may not use every step.
Class: Genetic Information Processing > Replication and repair

## Genes
- CP969_29455: 3'-5' exonuclease [K02342; EC 2.7.7.7]
- CP969_30195: DNA polymerase III [K02342; EC 2.7.7.7]
- CP969_08605: 3'-5' exonuclease [K02342; EC 2.7.7.7]
- CP969_10135: DEDDh family exonuclease [K02342; EC 2.7.7.7]
- CP969_11400: DNA polymerase III subunit alpha [K02337; EC 2.7.7.7]
- CP969_19200: DNA polymerase III subunit gamma and tau [K02343; EC 2.7.7.7]
- CP969_21630: DNA polymerase III subunit delta' [K02341; EC 2.7.7.7]
- holA (CP969_13910): DNA polymerase III subunit delta [K02340; EC 2.7.7.7]
- CP969_19920: DNA polymerase III subunit beta [K02338; EC 2.7.7.7]
- dnaB (CP969_19750): replicative DNA helicase [K02314; EC 5.6.2.3]
- CP969_13515: DNA primase [K02316; EC 2.7.7.101]
- ssb (CP969_03030): single-stranded DNA-binding protein [K03111]
- CP969_14645: single-stranded DNA-binding protein [K03111]
- ssb (CP969_19770): single-stranded DNA-binding protein [K03111]
- CP969_05640: ribonuclease HI [K03469; EC 3.1.26.4]
- CP969_12695: bifunctional RNase H/acid phosphatase [K22316; EC 3.1.26.4, 3.1.3.73]
- CP969_27910: ribonuclease HII [K03470; EC 3.1.26.4]
- polA (CP969_11100): DNA polymerase I [K02335; EC 2.7.7.7]
- ligA (CP969_26570): NAD-dependent DNA ligase LigA [K01972; EC 6.5.1.2]
